Aminoacyl-tRNA synthetases in Halobacteroides halobius DSM 5150

Genome GCF_000328625.1 (Clostridia); 23 of 26 orthologous groups present.

- AlaS, Alanyl-tRNA synthetase (COG0013; EC 6.1.1.7): HALHA_RS10110 (WP_015327676.1, 874 aa)
- AsnS, Aspartyl/asparaginyl-tRNA synthetase (COG0017; EC 6.1.1.22): HALHA_RS05040 (WP_015326712.1, 465 aa)
- ArgS, Arginyl-tRNA synthetase (COG0018; EC 6.1.1.19): HALHA_RS12205 (WP_015328079.1, 554 aa)
- AspS, Aspartyl-tRNA synthetase (COG0173; EC 6.1.1.12): HALHA_RS09030 (WP_015327470.1, 592 aa)
- CysS, Cysteinyl-tRNA synthetase (COG0215; EC 6.1.1.16): HALHA_RS00840 (WP_015325906.1, 476 aa)
- GatA, Asp-tRNAAsn/Glu-tRNAGln amidotransferase A subunit or related amidase (COG0154; EC 6.3.5.7): HALHA_RS11260 (WP_015327890.1, 479 aa)
- GatB, Asp-tRNAAsn/Glu-tRNAGln amidotransferase B subunit (COG0064): HALHA_RS11255 (WP_015327889.1, 481 aa)
- GatC, Asp-tRNAAsn/Glu-tRNAGln amidotransferase C subunit (COG0721): HALHA_RS11265 (WP_015327891.1, 97 aa)
- GlyS, Glycyl-tRNA synthetase beta subunit (COG0751; EC 6.1.1.14): HALHA_RS09200 (WP_015327503.1, 692 aa)
- GlyQ, Glycyl-tRNA synthetase alpha subunit (COG0752; EC 6.1.1.14): HALHA_RS09205 (WP_015327504.1, 294 aa)
- HisS, Histidyl-tRNA synthetase (COG0124; EC 6.1.1.21): HALHA_RS04850 (WP_015326674.1, 418 aa), HALHA_RS09035 (WP_015327471.1, 420 aa)
- IleS, Isoleucyl-tRNA synthetase (COG0060; EC 6.1.1.5): HALHA_RS04205 (WP_015326548.1, 930 aa)
- LeuS, Leucyl-tRNA synthetase (COG0495; EC 6.1.1.4): HALHA_RS09385 (WP_015327540.1, 825 aa)
- LysU, Lysyl-tRNA synthetase (class II) (COG1190; EC 6.1.1.6): HALHA_RS00740 (WP_015325890.1, 492 aa)
- MetG, Methionyl-tRNA synthetase (COG0143; EC 6.1.1.10): HALHA_RS00360 (WP_015325821.1, 646 aa)
- PheS, Phenylalanyl-tRNA synthetase alpha subunit (COG0016; EC 6.1.1.20): HALHA_RS10200 (WP_015327687.1, 340 aa)
- PheT, Phenylalanyl-tRNA synthetase beta subunit (COG0072; EC 6.1.1.20): HALHA_RS10195 (WP_015327686.1, 799 aa)
- ProS, Prolyl-tRNA synthetase (COG0442; EC 6.1.1.15): HALHA_RS03420 (WP_015326396.1, 567 aa)
- SerS, Seryl-tRNA synthetase (COG0172; EC 6.1.1.11): HALHA_RS00140 (WP_015325783.1, 427 aa)
- TrpS, Tryptophanyl-tRNA synthetase (COG0180; EC 6.1.1.2): HALHA_RS02985 (WP_015326307.1, 328 aa)
- TyrS, Tyrosyl-tRNA synthetase (COG0162; EC 6.1.1.1): HALHA_RS10125 (WP_015327679.1, 406 aa)
- ThrS, Threonyl-tRNA synthetase (COG0441; EC 6.1.1.3): HALHA_RS10250 (WP_015327696.1, 637 aa)
- ValS, Valyl-tRNA synthetase (COG0525; EC 6.1.1.9): HALHA_RS09875 (WP_015327634.1, 885 aa)
Not found in this genome: GRS1 (COG0423), LysS (COG1384), SepRS (COG2024)
